3',5'-cyclic di-GMP biosynthesis in Aliidiomarina soli

Class: Purine metabolism. Proteins placed by automatic annotation (unreviewed entries).

Member: diguanylate cyclase (EC 2.7.7.65). Genes: CWE14_06650 (A0A432WGI7)
  2 GTP = 3',3'-c-di-GMP + 2 diphosphate [RHEA:24898]
